Vesicle trafficking > post-Golgi trafficking > target membrane fusion
Trochodendron aralioides, MapMan bin assignment (PLAZA 5.0)

Identifier: 22.3.5
Parent bin: Vesicle trafficking > post-Golgi trafficking
Child terms with annotated genes: Vesicle trafficking > post-Golgi trafficking > target membrane fusion > membrane fusion complexes (93); Vesicle trafficking > post-Golgi trafficking > target membrane fusion > regulation (9)

Vesicle trafficking > post-Golgi trafficking > target membrane fusion > membrane fusion complexes (93):
TAR633G0936, TAR636G1486, TAR626G1753, TAR369G0589, TAR636G0026, TAR375G0883, TAR362G0250, TAR369G0946, TAR625G0015, TAR636G1132, TAR624G0306, TAR633G1402, TAR374G0327, TAR629G1810, TAR629G3114, TAR636G3333, TAR636G3293, TAR623G1360, TAR371G0025, TAR365G0069, TAR636G1148, TAR258G0001, TAR633G0176, TAR375G1160, TAR626G1176,
TAR371G0527, TAR629G2543, TAR636G0017, TAR376G1195, TAR365G0165, TAR636G3103, TAR369G0163, TAR623G0153, TAR169G0002, TAR625G0574, TAR622G0509, TAR169G0001, TAR636G2212, TAR622G0831, TAR629G2810, TAR383G0058, TAR365G0288, TAR365G0418, TAR629G3352, TAR623G0563, TAR636G1276, TAR362G0041, TAR371G0661, TAR375G0270, TAR629G1445,
TAR636G0565, TAR623G0686, TAR542G0003, TAR633G0022, TAR636G1457, TAR636G2697, TAR627G0774, TAR623G0515, TAR628G0347, TAR626G1742, TAR624G1324, TAR381G0359, TAR381G0560, TAR623G1788, TAR624G1068, TAR622G0034, TAR369G1012, TAR375G0178, TAR625G0842, TAR375G0806, TAR485G0002, TAR629G3232, TAR383G0167, TAR626G1317, TAR629G2471,
TAR625G0261, TAR629G1024, TAR369G0990, TAR636G1686, TAR625G1383, TAR374G0890, TAR633G2291, TAR371G0271, TAR383G0387, TAR602G0002, TAR705G0001, TAR374G0504, TAR381G0129, TAR623G0416, TAR374G0692, TAR633G0310, TAR633G2124, TAR365G0937

Vesicle trafficking > post-Golgi trafficking > target membrane fusion > regulation (9):
- TAR369G0238
- TAR371G0312
- TAR381G1517
- TAR623G0851
- TAR623G1719
- TAR627G0194
- TAR628G0455
- TAR629G0183
- TAR633G1258
